Photobacterium_phosphoreum_A12_bc58_testmultiplegenomes (TheMEMOLab/SalmonMicrobialGenomeAtlas_SMGA): Lipopolysaccharide biosynthesis
Organism: Photobacterium phosphoreum
21 reactions and 26 genes.
The model file names no subsystems; reactions are grouped by the subsystem or pathway that their identifiers have in BiGG, VMH, KEGG or MetaCyc, so a group may be only a fragment of its pathway.

1. phosphoenolpyruvate D arabinose 5 phosphate C 1 carboxyvinyltransferase phosphate hydrolysing 2 carboxy 2 oxoethyl forming, EC 2.5.1.55, 4.1.2.16
   H2O + Phosphoenolpyruvate + D-Arabinose 5-phosphate -> Phosphate + 3-Deoxy-D-manno-octulosonate 8-phosphate  (cytosol)
   Genes: Photobacterium_phosphoreum_A12_bc58__testmultiplegenomes.RAST.CDS.3261 or Photobacterium_phosphoreum_A12_bc58__testmultiplegenomes.RAST.CDS.3151

2. 3 Deoxy D manno octulosonate 8 phosphate 8 phosphohydrolase, EC 3.1.3.45
   H2O + 3-Deoxy-D-manno-octulosonate 8-phosphate -> Phosphate + 3-Deoxy-D-manno-2-octulosonate  (cytosol)
   Genes: unknown gene

3. CTP 3 deoxy D manno octulosonate cytidylyltransferase, EC 2.7.7.38
   CTP + 3-Deoxy-D-manno-2-octulosonate -> H+ + Diphosphate + CMP-3-deoxy-D-manno-octulosonate  (cytosol)
   Genes: Photobacterium_phosphoreum_A12_bc58__testmultiplegenomes.RAST.CDS.1918

4. CMP 3 deoxy D manno oct 2 ulosonate lipid IVA 3 deoxy D manno oct 2 ulosonate transferase, EC 2.4.99.12
   CMP-3-deoxy-D-manno-octulosonate + 2,3,2'3'-Tetrakis(beta-hydroxymyristoyl)-D-glucosaminyl-1,6-beta-D-glucosamine 1,4'-bisphosphate <-> H+ + CMP + KDO-lipid IV(A)  (cytosol)
   Genes: Photobacterium_phosphoreum_A12_bc58__testmultiplegenomes.RAST.CDS.442 or Photobacterium_phosphoreum_A12_bc58__testmultiplegenomes.RAST.CDS.441

5. CMP 3 deoxy D manno oct 2 ulosonate KDO lipid IVA 3 deoxy D manno oct 2 ulosonate transferase, EC 2.4.99.13
   CMP-3-deoxy-D-manno-octulosonate + KDO-lipid IV(A) <-> H+ + CMP + KDO(2)-lipid IV(A)  (cytosol)
   Genes: Photobacterium_phosphoreum_A12_bc58__testmultiplegenomes.RAST.CDS.442 or Photobacterium_phosphoreum_A12_bc58__testmultiplegenomes.RAST.CDS.441

6. R05146, EC 2.3.1.-, 2.3.1.241
   KDO(2)-lipid IV(A) + Dodecanoyl-ACP (n-C12:0ACP) -> ACP + KDO(2)-lipid IV(A) with laurate  (cytosol)
   Genes: Photobacterium_phosphoreum_A12_bc58__testmultiplegenomes.RAST.CDS.2098 or Photobacterium_phosphoreum_A12_bc58__testmultiplegenomes.RAST.CDS.2097 or Photobacterium_phosphoreum_A12_bc58__testmultiplegenomes.RAST.CDS.2099

7. R05075, EC 2.3.1.-
   Myristoyl-ACP (n-C14:0ACP) + KDO(2)-lipid IV(A) with laurate -> ACP + KDO(2)-lipid (A)  (cytosol)
   Genes: Photobacterium_phosphoreum_A12_bc58__testmultiplegenomes.RAST.CDS.430

8. ATP KDO lipid IVA 3 deoxy alpha D manno oct 2 ulopyranose 4 phosphotransferase, EC 2.7.1.166
   ATP + KDO-lipid IV(A) -> H+ + ADP + 4-O-Phospho-alpha-Kdo-(2->6)-lipid IVA  (cytosol)
   Genes: Photobacterium_phosphoreum_A12_bc58__testmultiplegenomes.RAST.CDS.443

9. D glycero beta D manno heptose 7 phosphate aldose ketose isomerase, EC 5.3.1.28
   Sedoheptulose 7-phosphate <-> D-Glycero-D-manno-heptose 7-phosphate  (cytosol)
   Genes: Photobacterium_phosphoreum_A12_bc58__testmultiplegenomes.RAST.CDS.3319

10. ATP D glycero beta D manno heptose 7 phosphate 1 phosphotransferase, EC 2.7.1.167
   ATP + D-Glycero-D-manno-heptose 7-phosphate -> H+ + ADP + D-Glycero-D-manno-heptose 1,7-bisphosphate  (cytosol)
   Genes: (Photobacterium_phosphoreum_A12_bc58__testmultiplegenomes.RAST.CDS.1026 or Photobacterium_phosphoreum_A12_bc58__testmultiplegenomes.RAST.CDS.1025) or (Photobacterium_phosphoreum_A12_bc58__testmultiplegenomes.RAST.CDS.1025 or Photobacterium_phosphoreum_A12_bc58__testmultiplegenomes.RAST.CDS.1026)

11. D glycero beta D manno heptose 1 7 bisphosphate 7 phosphohydrolase, EC 3.1.3.82
   H2O + D-Glycero-D-manno-heptose 1,7-bisphosphate -> Phosphate + D-Glycero-D-manno-heptose 1-phosphate  (cytosol)
   Genes: Photobacterium_phosphoreum_A12_bc58__testmultiplegenomes.RAST.CDS.3334

12. ATP D glycero beta D manno heptose 1 phosphate adenylyltransferase, EC 2.7.7.70
   ATP + D-Glycero-D-manno-heptose 1-phosphate -> Diphosphate + ADP-D-glycero-D-manno-heptose  (cytosol)
   Genes: (Photobacterium_phosphoreum_A12_bc58__testmultiplegenomes.RAST.CDS.1026 or Photobacterium_phosphoreum_A12_bc58__testmultiplegenomes.RAST.CDS.1025) or (Photobacterium_phosphoreum_A12_bc58__testmultiplegenomes.RAST.CDS.1026 or Photobacterium_phosphoreum_A12_bc58__testmultiplegenomes.RAST.CDS.1025)

13. ADP D glycero D manno heptose 6 epimerase, EC 5.1.3.20
   ADP-D-glycero-D-manno-heptose -> ADP-L-glycero-D-manno-heptose  (cytosol)
   Genes: unknown gene

14. 3 Hydroxytetradecanoly acyl carrier protein UDP N acetyl glucosamine 3 O 3 hydroxytetradecanoyltransferase, EC 2.3.1.129
   H+ + UDP-N-acetyl-D-glucosamine + (R)-3-Hydroxytetradecanoyl-[acyl-carrier protein] -> UDP-3-O-(3-hydroxytetradecanoyl)-N-acetylglucosamine + ACP  (cytosol)
   Genes: Photobacterium_phosphoreum_A12_bc58__testmultiplegenomes.RAST.CDS.3352 or (Photobacterium_phosphoreum_A12_bc58__testmultiplegenomes.RAST.CDS.4080 or Photobacterium_phosphoreum_A12_bc58__testmultiplegenomes.RAST.CDS.4079 or Photobacterium_phosphoreum_A12_bc58__testmultiplegenomes.RAST.CDS.2880)

15. UDP 3 O 3R 3 hydroxymyristoyl N acetylglucosamine amidohydrolase, EC 3.5.1.108
   H2O + UDP-3-O-(3-hydroxytetradecanoyl)-N-acetylglucosamine <-> Acetate + UDP-3-O-(3-hydroxytetradecanoyl)-D-glucosamine  (cytosol)
   Genes: Photobacterium_phosphoreum_A12_bc58__testmultiplegenomes.RAST.CDS.194 or Photobacterium_phosphoreum_A12_bc58__testmultiplegenomes.RAST.CDS.193

16. 3R 3 hydroxymyristoyl acyl carrier protein UDP 3 O 3R 3 hydroxymyristoyl alpha D glucosamine N acetyltransferase, EC 2.3.1.191
   UDP-3-O-(3-hydroxytetradecanoyl)-D-glucosamine + (R)-3-Hydroxytetradecanoyl-[acyl-carrier protein] -> UDP-2,3-bis(3-hydroxytetradecanoyl)glucosamine + ACP  (cytosol)
   Genes: Photobacterium_phosphoreum_A12_bc58__testmultiplegenomes.RAST.CDS.3355

17. UDP 2 3 bis3R 3 hydroxymyristoyl alpha D glucosamine 2 3 bis3R 3 hydroxymyristoyl beta D glucosaminyl 1 phosphate phosphohydrolase, EC 3.6.1.54
   H2O + UDP-2,3-bis(3-hydroxytetradecanoyl)glucosamine -> 2 H+ + UMP + 2,3-Bis(3-hydroxytetradecanoyl)-beta-D-glucosaminyl 1-phosphate  (cytosol)
   Genes: Photobacterium_phosphoreum_A12_bc58__testmultiplegenomes.RAST.CDS.1716

18. UDP 2 3 bis3 hydroxytetradecanoylglucosamine 2 3 bis 3 hydroxytetradecanoyl alpha D glucosaminyl 1 phosphate 2 3 bis3 hydroxytetradecanoyl glucosaminyltransferase, EC 2.4.1.182
   UDP-2,3-bis(3-hydroxytetradecanoyl)glucosamine + 2,3-Bis(3-hydroxytetradecanoyl)-beta-D-glucosaminyl 1-phosphate <-> UDP + Lipid A Disaccharide  (cytosol)
   Genes: Photobacterium_phosphoreum_A12_bc58__testmultiplegenomes.RAST.CDS.3351

19. ATP 2 3 2 3 tetrakis3 hydroxytetradecanoyl D glucosaminyl beta D 1 6 glucosaminyl alpha phosphate 4 O phosphotransferase, EC 2.7.1.130
   ATP + Lipid A Disaccharide -> H+ + ADP + 2,3,2'3'-Tetrakis(beta-hydroxymyristoyl)-D-glucosaminyl-1,6-beta-D-glucosamine 1,4'-bisphosphate  (cytosol)
   Genes: Photobacterium_phosphoreum_A12_bc58__testmultiplegenomes.RAST.CDS.1916 or Photobacterium_phosphoreum_A12_bc58__testmultiplegenomes.RAST.CDS.1915

20. D glycero alpha D manno heptose 7 phosphate aldose ketose isomerase, EC 5.3.1.28
   Sedoheptulose 7-phosphate <-> (5R)-5-[(1R)-1-hydroxy-2-(phosphonatooxy)ethyl]-alpha-D-lyxopyranose  (cytosol)
   Genes: Photobacterium_phosphoreum_A12_bc58__testmultiplegenomes.RAST.CDS.3319

21. GTP D glycero alpha D manno heptose 1 phosphate guanylyltransferase, EC 2.7.7.71
   GTP + 1-O-phosphonato-D-glycero-alpha-D-manno-heptopyranose <-> Diphosphate + GDP-D-alpha-D-heptose  (cytosol)
   Genes: Photobacterium_phosphoreum_A12_bc58__testmultiplegenomes.RAST.CDS.3132